Organism: Roseospira goensis. Proteins placed by automatic annotation (unreviewed entries).

Other members. Genes: efp (GGD88_000391, A0A7W6WJG8)

Pathway: polypeptide chain elongation (protein biosynthesis) in Roseospira goensis.
